Pyridoxal 5'-phosphate biosynthesis in Fusarium kuroshium

Class: Cofactor biosynthesis. Proteins placed by automatic annotation (unreviewed entries).

Member: pyridoxal 5'-phosphate synthase (glutamine hydrolyzing) (EC 4.3.3.6). Genes: CDV36_011148 (A0A3M2RVN7)
  aldehydo-D-ribose 5-phosphate + D-glyceraldehyde 3-phosphate + L-glutamine = pyridoxal 5'-phosphate + L-glutamate + phosphate + 3 H2O + H(+) [RHEA:31507]
